Organism: Genlisea aurea. Proteins placed by automatic annotation (unreviewed entries).

Other members. Genes: M569_09021 (S8CFR9)

Pathway: sucrose metabolism (glycan biosynthesis) in Genlisea aurea.
